Organism: Oceanobacillus sojae. Proteins placed by automatic annotation (unreviewed entries).

Sub-pathway: 5-phospho-alpha-D-ribose 1-diphosphate from D-ribose 5-phosphate (route I)
Step 1 of 1: ribose-phosphate diphosphokinase (EC 2.7.6.1). Genes: prs (OSO01_40670, A0A511ZPG2)
  D-ribose 5-phosphate + ATP = 5-phospho-alpha-D-ribose 1-diphosphate + AMP + H(+) [RHEA:15609]

Not placed at a step:
Member: phosphopentomutase (EC 5.4.2.7). Genes: deoB (OSO01_01630, A0A511ZDA1)
  2-deoxy-alpha-D-ribose 1-phosphate = 2-deoxy-D-ribose 5-phosphate [RHEA:27658]
  alpha-D-ribose 1-phosphate = D-ribose 5-phosphate [RHEA:18793]

Pathway: 5-phospho-alpha-D-ribose 1-diphosphate biosynthesis (metabolic intermediate biosynthesis) in Oceanobacillus sojae.
